CACNB3: predicted functional interactions
Reactome functional interaction network. Organism: Homo sapiens.

- CACNB3 has a predicted functional interaction (classifier score) with CACNA1C (0.91), CACNA1D (0.89), CACNB1 (0.96), CACNB2 (0.97), CACNB4 (0.95), SYT1 (0.91).